# Predicted complex LRRC4B-NRXN3-TAFA4-TAFA5 and others
Organism: Homo sapiens
Complex Portal accession: CPX-12543

Components:
- TAFA5 (Chemokine-like protein TAFA-5, UniProt Q7Z5A7)
- TAFA4 (Chemokine-like protein TAFA-4, UniProt Q96LR4)
- TM7SF3 (Transmembrane 7 superfamily member 3, UniProt Q9NS93)
- LRRC4B (Leucine-rich repeat-containing protein 4B, UniProt Q9NT99)
- NRXN3 (Neurexin-3, UniProt Q9Y4C0)

hu.MAP: huMAP3_13253.1
Evidence: machine learning method evidence used in automatic assertion (ECO:0008004)